Pathway: Ubiquinone and other terpenoid-quinone biosynthesis - Bacillus subtilis subsp. subtilis 168
KEGG pathway bsu00130
Organism: Bacillus subtilis subsp. subtilis 168 (Prokaryotes > Bacteria > Bacilli > Bacillus)
Class: Metabolism > Metabolism of cofactors and vitamins

Ubiquinone (UQ), also called coenzyme Q, and plastoquinone (PQ) are electron carriers in oxidative phosphorylation and photosynthesis, respectively. The quinoid nucleus of ubiquinone is derived from the shikimate pathway; 4-hydroxybenzoate is directly formed from chorismate in bacteria, while it can be formed from either chorismate or tyrosine in yeast. The following biosynthesis of terpenoid moiety involves reactions of prenylation, decarboxylation, and three hydroxylations alternating with three methylations. The order of these reactions are somewhat different between bacteria and yeast. Phylloquinone (vitamin K1), menaquinone (vitamin K2), and tocopherol (vitamin E) are fat-soluble vitamins. Phylloquinone is a compound present in all photosynthetic plants serving as a cofactor for photosystem I-mediated electron transport. Menaquinone is an obligatory component of the electron-transfer pathway in bacteria.

Menaquinone biosynthesis, chorismate (+ polyprenyl-PP) => menaquinol (module M00116, complete in this genome)
Step 1: Chorismate <=> Isochorismate (R01717, EC 5.4.4.2). Catalysed by isochorismate synthase: dhbC (BSU31990); menaquinone-specific isochorismate synthase: menF (BSU30830).
Step 2: Isochorismate => 2-Succinyl-5-enolpyruvyl-6-hydroxy-3-cyclohexene-1-carboxylate. Isochorismate + 2-Oxoglutarate <=> 2-Succinyl-5-enolpyruvyl-6-hydroxy-3-cyclohexene-1-carboxylate + CO2 (R08165, EC 2.2.1.9). Catalysed by 2-succinyl-5-enolpyruvyl-6-hydroxy-3-cyclohexene-1-carboxylate synthase: menD (BSU30820).
Step 3: 2-Succinyl-5-enolpyruvyl-6-hydroxy-3-cyclohexene-1-carboxylate => (1R,6R)-6-Hydroxy-2-succinylcyclohexa-2,4-diene-1-carboxylate. 2-Succinyl-5-enolpyruvyl-6-hydroxy-3-cyclohexene-1-carboxylate <=> (1R,6R)-6-Hydroxy-2-succinylcyclohexa-2,4-diene-1-carboxylate + Pyruvate (R08166, EC 4.2.99.20). Catalysed by 2-succinyl-6-hydroxy-2,4-cyclohexadiene-1-carboxylate synthase: ytxM (BSU30810).
Step 4: (1R,6R)-6-Hydroxy-2-succinylcyclohexa-2,4-diene-1-carboxylate => 2-Succinylbenzoate. 2-Succinylbenzoate + H2O <=> (1R,6R)-6-Hydroxy-2-succinylcyclohexa-2,4-diene-1-carboxylate (R04031, EC 4.2.1.113). Catalysed by o-succinylbenzoate synthase: menC (BSU30780).
Step 5: 2-Succinylbenzoate => 2-Succinylbenzoyl-CoA. ATP + 2-Succinylbenzoate + CoA <=> AMP + Diphosphate + 2-Succinylbenzoyl-CoA (R04030, EC 6.2.1.26). Catalysed by o-succinylbenzoate---CoA ligase: menE (BSU30790).
Step 6: 2-Succinylbenzoyl-CoA <=> 1,4-Dihydroxy-2-naphthoyl-CoA. 2-Succinylbenzoyl-CoA <=> 1,4-Dihydroxy-2-naphthoyl-CoA + H2O (R07263, EC 4.1.3.36). Catalysed by naphthoate synthase: menB (BSU30800).
Step 7: 1,4-Dihydroxy-2-naphthoyl-CoA => 1,4-Dihydroxy-2-naphthoate. 1,4-Dihydroxy-2-naphthoyl-CoA + H2O <=> 1,4-Dihydroxy-2-naphthoate + CoA (R07262, EC 3.1.2.28). Catalysed by 1,4-dihydroxy-2-naphthoyl-CoA hydrolase: yuxO (BSU31670).
Step 8: 1,4-Dihydroxy-2-naphthoate + all-trans-Polyprenyl diphosphate => Demethylmenaquinol. all-trans-Polyprenyl diphosphate + 1,4-Dihydroxy-2-naphthoate <=> Demethylmenaquinol + Diphosphate + CO2 (R10757, EC 2.5.1.74). Catalysed by 1,4-dihydroxy-2-naphthoate polyprenyltransferase: menA (BSU38490).
Step 9: Demethylmenaquinol => Menaquinol. Demethylmenaquinol + S-Adenosyl-L-methionine <=> Menaquinol + S-Adenosyl-L-homocysteine (R09736, EC 2.1.1.163). Catalysed by demethylmenaquinone methyltransferase / 2-methoxy-6-polyprenyl-1,4-benzoquinol methylase: ubiE (BSU22750).

Further reactions
- 2-Methoxy-6-all-trans-polyprenyl-1,4-benzoquinol => 5-Methoxy-2-methyl-3-(all-trans-polyprenyl)benzene-1,4-diol. S-Adenosyl-L-methionine + 2-Methoxy-6-all-trans-polyprenyl-1,4-benzoquinol <=> S-Adenosyl-L-homocysteine + 5-Methoxy-2-methyl-3-(all-trans-polyprenyl)benzene-1,4-diol (R09737, EC 2.1.1.201). Catalysed by demethylmenaquinone methyltransferase / 2-methoxy-6-polyprenyl-1,4-benzoquinol methylase: ubiE.
- 4-Hydroxy-3-polyprenylbenzoate => 2-Polyprenylphenol. 2-Polyprenylphenol + CO2 <=> 4-Hydroxy-3-polyprenylbenzoate (R04985, EC 4.1.1.98). Catalysed by flavin prenyltransferase: yclB (BSU03630).
- Phylloquinone => Phylloquinol. Phylloquinone + NADH + H+ <=> Phylloquinol + NAD+ (R03816, EC 1.6.5.2). Catalysed by NAD(P)H dehydrogenase (quinone): yhcB (BSU09020).
- Menaquinone => Menaquinol. Menaquinone + H+ + NADH <=> Menaquinol + NAD+ (R02964, EC 1.6.5.2). Catalysed by NAD(P)H dehydrogenase (quinone): yhcB.
- 2-Polyprenyl-6-methoxy-1,4-benzoquinone + S-Adenosyl-L-methionine <=> 2-Polyprenyl-3-methyl-6-methoxy-1,4-benzoquinone + S-Adenosyl-L-homocysteine (R08774). Catalysed by demethylmenaquinone methyltransferase / 2-methoxy-6-polyprenyl-1,4-benzoquinol methylase: ubiE.

Modules complete in this genome
- Menaquinone biosynthesis, chorismate (+ polyprenyl-PP) => menaquinol (M00116)
